Pyridoxal 5'-phosphate salvage in Streptomyces carminius

Class: Cofactor metabolism. Proteins placed by automatic annotation (unreviewed entries).

Sub-pathway: pyridoxal 5'-phosphate from pyridoxine 5'-phosphate
Step 1 of 1: pyridoxal 5'-phosphate synthase (EC 1.4.3.5). Genes: pdxH (CUT44_10920, A0A2M8M0U1)
  pyridoxine 5'-phosphate + O2 = pyridoxal 5'-phosphate + H2O2 [RHEA:15149]
  pyridoxamine 5'-phosphate + O2 + H2O = pyridoxal 5'-phosphate + H2O2 + NH4(+) [RHEA:15817]
